Organism: Rattus norvegicus (translated from human by orthology)
Modification: phosphorylation
Evidence: text mining, prediction, high-throughput screens or automatic expansion of pathway diagrams; not curated as such by hand; the effect may be indirect

Proteins and sites reported downstream:
1. Ar: Ser75 [REACH; PMID 34435708]
2. Smad3: Thr179 [REACH; PMID 32699258]

Upstream protein: Hycc1